# Protein biosynthesis > organelle machinery > plastidial ribosome > large ribosomal subunit proteome > component psRPL15

Organism: Populus trichocarpa
Source: MapMan bin assignment (PLAZA 5.0)

Genes assigned to this bin (1):
- LOC7488360 (50S ribosomal protein L15, chloroplastic)

Identifier: 17.7.2.1.13
Parent bin: Protein biosynthesis > organelle machinery > plastidial ribosome > large ribosomal subunit proteome
